Pathway: Sulfur relay system - Algibacter luteus
KEGG pathway alut04122
Organism: Algibacter luteus (Prokaryotes > Bacteria > Bacteroidota > Algibacter)
Projected from a reference pathway through KEGG orthologs, so not all of it need apply to this organism.
Only part of this genome's gene assignments is listed here.
Class: Genetic Information Processing > Folding, sorting and degradation

Interactions and regulation (reference wiring, genes placed by orthology):
Key: -> activation, -| inhibition, => induced expression, =| repressed expression, --- binding, -+- dissociation, ..> indirect effect, -/- lost interaction, ... state change.
O5O44_11380 [iscS] -> O5O44_01335 [TST]/O5O44_10230 [TST]
O5O44_11380 [iscS] -> O5O44_08370 [moeZR]

Genes:
mnmA (O5O44_07930): tRNA 2-thiouridine(34) synthase MnmA [K00566; EC 2.8.1.13]
O5O44_01335: sulfurtransferase [K01011; EC 2.8.1.1, 2.8.1.2]
O5O44_10230: sulfurtransferase [K01011; EC 2.8.1.1, 2.8.1.2]
O5O44_08365: molybdenum cofactor biosynthesis protein MoaE [K03635; EC 2.8.1.12]
moaCB (O5O44_08360): bifunctional molybdenum cofactor biosynthesis protein MoaC/MoaB [K03637; EC 4.6.1.17]
O5O44_01925: radical SAM protein [K03639; EC 4.1.99.22]
moaA (O5O44_08355): GTP 3',8-cyclase MoaA [K03639; EC 4.1.99.22]
O5O44_11380: cysteine desulfurase family protein [K04487; EC 2.8.1.7]
O5O44_08370: HesA/MoeB/ThiF family protein [K21147; EC 2.7.7.80, 2.7.7.-, 2.8.1.11, 2.8.1.-]
